23S rRNA modification in Prauserella marina DSM 45268

Genome GCF_002240355.1 (Actinomycetota); 2 of 12 orthologous groups present.

- RlmN, 23S rRNA A2503 and tRNA A37 adenine C2-methylase RlmN (COG0820; EC 2.1.1.192): BAY61_RS07130 (WP_091800108.1, 373 aa)
- RluA, 23S rRNA- or tRNA-specific pseudouridine synthase RluA (COG0564; EC 5.4.99.28;EC 5.4.99.29): BAY61_RS05900 (WP_091800729.1, 300 aa), BAY61_RS23365 (WP_091807795.1, 308 aa)
Not found in this genome: RlmE (COG0293), RlmF (COG3129), RlmH (COG1576), RlmJ (COG2961), RlmK (COG1092), RlmL (COG0116), RlmM (COG2933), RlhA (COG0826), MrnC (COG1939), YhaM (COG3481)
